Organism: Rhodotorula graminis WP1. Proteins placed by automatic annotation (unreviewed entries).

Other members. Genes: RHOBADRAFT_65739 (A0A0P9EJV7), RHOBADRAFT_45409 (A0A0P9EXA9)

Pathway: oxidative phosphorylation (energy metabolism) in Rhodotorula graminis WP1.
